L-valine biosynthesis in Halocalculus aciditolerans

Class: Amino-acid biosynthesis. Proteins placed by automatic annotation (unreviewed entries).

Sub-pathway: L-valine from pyruvate
Step 1 of 4: acetolactate synthase (EC 2.2.1.6). Genes: GCM10009039_08010 (A0A830F985), GCM10009039_08000 (A0A830F9D6)
  2 pyruvate + H(+) = (2S)-2-acetolactate + CO2 [RHEA:25249]
Step 2 of 4: ketol-acid reductoisomerase (NADP(+)) (EC 1.1.1.86); ketol-acid reductoisomerase [NAD(P)(+)] (EC 1.1.1.383); ketol-acid reductoisomerase (NAD(+)) (EC 1.1.1.382). Genes: ilvC (GCM10009039_07990, A0A830F117)
  (2R)-2,3-dihydroxy-3-methylbutanoate + NADP(+) = (2S)-2-acetolactate + NADPH + H(+) [RHEA:22068]
  (2R,3R)-2,3-dihydroxy-3-methylpentanoate + NADP(+) = (S)-2-ethyl-2-hydroxy-3-oxobutanoate + NADPH + H(+) [RHEA:13493]
  (2R)-2,3-dihydroxy-3-methylbutanoate + NAD(+) = (2S)-2-acetolactate + NADH + H(+) [RHEA:30627]
Step 3 of 4: dihydroxy-acid dehydratase (EC 4.2.1.9). Genes: ilvD (GCM10009039_06690, A0A830F0N1)
  (2R,3R)-2,3-dihydroxy-3-methylpentanoate = (S)-3-methyl-2-oxopentanoate + H2O [RHEA:27694]
  (2R)-2,3-dihydroxy-3-methylbutanoate = 3-methyl-2-oxobutanoate + H2O [RHEA:24809]
Step 4 of 4: branched-chain-amino-acid transaminase (EC 2.6.1.42). Genes: ilvE (GCM10009039_03920, A0A830F2H7)
  L-leucine + 2-oxoglutarate = 4-methyl-2-oxopentanoate + L-glutamate [RHEA:18321]
  L-isoleucine + 2-oxoglutarate = (S)-3-methyl-2-oxopentanoate + L-glutamate [RHEA:24801]
  L-valine + 2-oxoglutarate = 3-methyl-2-oxobutanoate + L-glutamate [RHEA:24813]
